A KEGG organism pathway
Organism: Listeria grayi (Prokaryotes > Bacteria > Bacilli > Listeria)
The steps and any description are KEGG's general ones. This genome's genes are matched to them by orthology.

Genes
- pimB_4 (NCTC10812_02666): GDP-mannose-dependent alpha-(1-6)-phosphatidylinositol monomannoside mannosyltransferase [K16703; EC 2.4.-.-]
- wecA_2 (NCTC10812_02514): Undecaprenyl-phosphate alpha-N-acetylglucosaminyl 1-phosphate transferase [K02851; EC 2.7.8.33, 2.7.8.35]
- wecA_1 (NCTC10812_01919): Undecaprenyl-phosphate alpha-N-acetylglucosaminyl 1-phosphate transferase [K02851; EC 2.7.8.33, 2.7.8.35]
- cysE (NCTC10812_00251): Serine acetyltransferase [K00640; EC 2.3.1.30]

The pathway described above: Exopolysaccharide biosynthesis - Listeria grayi
KEGG pathway lgz00543
Class: Metabolism > Glycan biosynthesis and metabolism

Extracellular polysaccharides or exopolysaccharides (EPS) are diverse macromolecules synthesized by microorganisms and secreted into the surrounding environment. Major parts of biofilms for bacterial communities are formed by exopolysaccharides, such as colonic acid, alginate, Psl polysaccharide, poly-N-acetyl-glucosamine and vibrio polysaccharide. Other examples of EPSs include amylovoran and stewartan in plant-pathogenic bacteria, as well as industrially used xanthan.
